Organism: Natrinema salifodinae. Proteins placed by automatic annotation (unreviewed entries).

Sub-pathway: isopentenyl diphosphate from (R)-mevalonate
Step 1 of 3: mevalonate kinase (EC 2.7.1.36). Genes: mvk (SAMN05216285_0582, A0A1I0MA39)
  (R)-mevalonate + ATP = (R)-5-phosphomevalonate + ADP + H(+) [RHEA:17065]

Pathway: isopentenyl diphosphate biosynthesis via mevalonate pathway (isoprenoid biosynthesis) in Natrinema salifodinae.
